Organism: Mycolicibacterium arabiense. Proteins placed by automatic annotation (unreviewed entries).

Sub-pathway: 7,8-dihydroneopterin triphosphate from GTP
Step 1 of 1: GTP cyclohydrolase I (EC 3.5.4.16). Genes: folE (MARA_46920, A0A7I7S2U7)
  GTP + H2O = 7,8-dihydroneopterin 3'-triphosphate + formate + H(+) [RHEA:17473]

Pathway: 7,8-dihydroneopterin triphosphate biosynthesis (cofactor biosynthesis) in Mycolicibacterium arabiense.
